# Cell cycle organisation > organelle division > plastid division > FtsZ ring placement > assembly regulator (PARC6)

Organism: Citrus clementina
Source: MapMan bin assignment (PLAZA 5.0)

Genes assigned to this bin (1):
- LOC18047620 (plastid division protein CDP1, chloroplastic)

Identifier: 13.6.1.2.6
Parent bin: Cell cycle organisation > organelle division > plastid division > FtsZ ring placement
